# Lysine biosynthesis - Brucella suis 1330
KEGG pathway bms00300
Organism: Brucella suis 1330 (Prokaryotes > Bacteria > Alphaproteobacteria > Brucella)
The steps and any description are KEGG's general ones. This genome's genes are matched to them by orthology.
Class: Metabolism > Amino acid metabolism

Lysine biosynthesis, succinyl-DAP pathway, aspartate => lysine (module M00016, complete in this genome)
1) L-Aspartate => 4-Phospho-L-aspartate. ATP + L-Aspartate <=> ADP + 4-Phospho-L-aspartate (R00480, EC 2.7.2.4). Catalysed by aspartate kinase: aspartate kinase (BR1871).
2) 4-Phospho-L-aspartate => L-Aspartate 4-semialdehyde. L-Aspartate 4-semialdehyde + Orthophosphate + NADP+ <=> 4-Phospho-L-aspartate + NADPH + H+ (R02291, EC 1.2.1.11). Catalysed by aspartate-semialdehyde dehydrogenase: asd (BRA0887).
3) L-Aspartate 4-semialdehyde => (2S,4S)-4-Hydroxy-2,3,4,5-tetrahydrodipicolinate. L-Aspartate 4-semialdehyde + Pyruvate <=> (2S,4S)-4-Hydroxy-2,3,4,5-tetrahydrodipicolinate + H2O (R10147, EC 4.3.3.7). Catalysed by 4-hydroxy-tetrahydrodipicolinate synthase: dapA (BR0646), BRA0406.
4) (2S,4S)-4-Hydroxy-2,3,4,5-tetrahydrodipicolinate => 2,3,4,5-Tetrahydrodipicolinate. 2,3,4,5-Tetrahydrodipicolinate + NAD+ + H2O <=> (2S,4S)-4-Hydroxy-2,3,4,5-tetrahydrodipicolinate + NADH + H+ (R04198, EC 1.17.1.8). Catalysed by 4-hydroxy-tetrahydrodipicolinate reductase: dapB (BRA1051). Alternatively: 2,3,4,5-Tetrahydrodipicolinate + NADP+ + H2O <=> (2S,4S)-4-Hydroxy-2,3,4,5-tetrahydrodipicolinate + NADPH + H+ (R04199, EC 1.17.1.8). Catalysed by 4-hydroxy-tetrahydrodipicolinate reductase: dapB.
5) 2,3,4,5-Tetrahydrodipicolinate => N-Succinyl-2-L-amino-6-oxoheptanedioate. Succinyl-CoA + 2,3,4,5-Tetrahydrodipicolinate + H2O <=> CoA + N-Succinyl-2-L-amino-6-oxoheptanedioate (R04365, EC 2.3.1.117). Catalysed by 2,3,4,5-tetrahydropyridine-2,6-dicarboxylate N-succinyltransferase: dapD (BRA1028).
6) N-Succinyl-2-L-amino-6-oxoheptanedioate <=> N-Succinyl-LL-2,6-diaminoheptanedioate. N-Succinyl-LL-2,6-diaminoheptanedioate + 2-Oxoglutarate <=> N-Succinyl-2-L-amino-6-oxoheptanedioate + L-Glutamate (R04475, EC 2.6.1.17). Catalysed by acetylornithine/N-succinyldiaminopimelate aminotransferase: BR0301.
7) N-Succinyl-LL-2,6-diaminoheptanedioate => LL-2,6-Diaminoheptanedioate. N-Succinyl-LL-2,6-diaminoheptanedioate + H2O <=> Succinate + LL-2,6-Diaminoheptanedioate (R02734, EC 3.5.1.18). Catalysed by succinyl-diaminopimelate desuccinylase: dapE (BRA1031).
8) LL-2,6-Diaminoheptanedioate <=> meso-2,6-Diaminoheptanedioate (R02735, EC 5.1.1.7). Catalysed by diaminopimelate epimerase: dapF (BR1932).
9) meso-2,6-Diaminoheptanedioate => L-Lysine. meso-2,6-Diaminoheptanedioate <=> L-Lysine + CO2 (R00451, EC 4.1.1.20). Catalysed by diaminopimelate decarboxylase: lysA (BR1983).

Further reactions
meso-2,6-Diaminoheptanedioate => UDP-N-acetylmuramoyl-L-alanyl-gamma-D-glutamyl-meso-2,6-diaminopimelate. ATP + UDP-N-acetylmuramoyl-L-alanyl-D-glutamate + meso-2,6-Diaminoheptanedioate <=> ADP + Orthophosphate + UDP-N-acetylmuramoyl-L-alanyl-gamma-D-glutamyl-meso-2,6-diaminopimelate (R02788, EC 6.3.2.13). Catalysed by UDP-N-acetylmuramoyl-L-alanyl-D-glutamate--2,6-diaminopimelate ligase: murE (BR1436).
UDP-N-acetylmuramoyl-L-alanyl-gamma-D-glutamyl-meso-2,6-diaminopimelate => UDP-N-acetylmuramoyl-L-alanyl-D-glutamyl-6-carboxy-L-lysyl-D-alanyl-D-alanine. ATP + UDP-N-acetylmuramoyl-L-alanyl-gamma-D-glutamyl-meso-2,6-diaminopimelate + D-Alanyl-D-alanine <=> ADP + Orthophosphate + UDP-N-acetylmuramoyl-L-alanyl-D-glutamyl-6-carboxy-L-lysyl-D-alanyl-D-alanine (R04617, EC 6.3.2.10). Catalysed by UDP-N-acetylmuramoyl-tripeptide--D-alanyl-D-alanine ligase: murF (BR1435).
L-Homoserine <=> L-Aspartate 4-semialdehyde. L-Homoserine + NAD+ <=> L-Aspartate 4-semialdehyde + NADH + H+ (R01773, EC 1.1.1.3). Catalysed by homoserine dehydrogenase: hom (BR1274).
L-Homoserine <=> L-Aspartate 4-semialdehyde. L-Homoserine + NADP+ <=> L-Aspartate 4-semialdehyde + NADPH + H+ (R01775, EC 1.1.1.3). Catalysed by homoserine dehydrogenase: hom.

Modules complete in this genome
Lysine biosynthesis, succinyl-DAP pathway, aspartate => lysine (M00016)
